PAOs oxidise polyamines to amines

Organism: Mus musculus
Source: Reactome R-MMU-141334; GO: xenobiotic metabolic process (GO:0006805)

Inferred computationally, by protein orthology, from the curated human pathway; names of forms and residue numbers follow that pathway's proteins.

PMID: 11468017, 6206782

Parent pathway: Amine Oxidase reactions

Steps (the source gives no order):

1. PAOX:FAD oxidises NASPN to SPM
NASPN + O2 + H2O -> 3AAPNAL + H2O2 + SPM
Location: peroxisomal matrix
Enzyme or catalyst: PAOX:FAD, N(1)-acetylpolyamine oxidase activity (EC 1.5.3.13)
Where:
  NASPN = N(1)-acetylsperminium(3+)
  3AAPNAL = 3-acetamidopropanal
  SPM = spermidine(3+)
  PAOX:FAD = complex of PAOX, FAD(3-)
PMID: 12477380

2. PAO:FAD oxidises NASPM to PTCN
NASPM + O2 + H2O -> 3AAPNAL + H2O2 + PTCN
Location: peroxisomal matrix
Enzyme or catalyst: PAOX:FAD, N(1)-acetylpolyamine oxidase activity (EC 1.5.3.13)
Where:
  NASPM = N(1)-acetylspermidinium(2+)
  PTCN = 1,4-butanediammonium
PMID: 12477380

3. SMOX-3 oxidises SPN to SPM
SPN + O2 + H2O -> H2O2 + SPM + 3APAL
Location: peroxisomal matrix
Enzyme or catalyst: SMOX-3 [cytosol], spermine oxidase activity (EC 1.5.3.16)
Where:
  SPN = spermine(4+)
  3APAL = 3-ammoniopropanal
PMID: 11454677, 12727196, 12141946

Members (2): Paox, Smox